Pathway: Lysine degradation - Roseivirga spongicola
KEGG pathway rsr00310
Organism: Roseivirga spongicola (Prokaryotes > Bacteria > Bacteroidota > Roseivirga)
The steps and any description are KEGG's general ones. This genome's genes are matched to them by orthology.
Class: Metabolism > Amino acid metabolism

[Reactions]
* 5-Oxopentanoate <=> Glutarate. 5-Oxopentanoate + NAD+ + H2O <=> Glutarate + NADH + H+ (R02401, EC 1.2.1.20). Catalysed by succinate-semialdehyde dehydrogenase / glutarate-semialdehyde dehydrogenase: T7867_11935.
* (S)-2-Hydroxyglutarate => 2-Oxoglutarate. (S)-2-Hydroxyglutarate + Quinone <=> 2-Oxoglutarate + Hydroquinone (R12217, EC 1.1.5.13). Catalysed by (S)-2-hydroxyglutarate dehydrogenase: lhgO (T7867_16965).
* Glutaryl-CoA => Crotonoyl-CoA. Glutaryl-CoA + Electron-transferring flavoprotein <=> Crotonoyl-CoA + Reduced electron-transferring flavoprotein + CO2 (R02488, EC 1.3.8.6). Catalysed by glutaryl-CoA dehydrogenase: T7867_17050.
* Crotonoyl-CoA => (S)-3-Hydroxybutanoyl-CoA. (S)-3-Hydroxybutanoyl-CoA <=> Crotonoyl-CoA + H2O (R03026, EC 4.2.1.17). Catalysed by enoyl-CoA hydratase: T7867_11615.
* Acetoacetyl-CoA => Acetyl-CoA. 2 Acetyl-CoA <=> CoA + Acetoacetyl-CoA (R00238, EC 2.3.1.9). Catalysed by acetyl-CoA C-acetyltransferase: T7867_18635.
* L-2-Aminoadipate 6-semialdehyde <=> L-2-Aminoadipate (R13037). Catalysed by L-aminoadipate-semialdehyde dehydrogenase: T7867_05765.
* [Dihydrolipoyllysine-residue succinyltransferase] S-glutaryldihydrolipoyllysine => Glutaryl-CoA. Glutaryl-CoA + Enzyme N6-(dihydrolipoyl)lysine <=> CoA + [Dihydrolipoyllysine-residue succinyltransferase] S-glutaryldihydrolipoyllysine (R02571, EC 2.3.1.61). Catalysed by 2-oxoglutarate dehydrogenase E2 component (dihydrolipoamide succinyltransferase): T7867_00905, odhB (T7867_03440).
* Enzyme N6-(dihydrolipoyl)lysine => Enzyme N6-(lipoyl)lysine. Enzyme N6-(dihydrolipoyl)lysine + NAD+ <=> Enzyme N6-(lipoyl)lysine + NADH + H+ (R07618, EC 1.8.1.4). Catalysed by dihydrolipoyl dehydrogenase: lpdA (T7867_03445), lpdA (T7867_08530).
* 4-Trimethylammoniobutanal => 4-Trimethylammoniobutanoate. 4-Trimethylammoniobutanal + NAD+ + H2O <=> 4-Trimethylammoniobutanoate + NADH + H+ (R03283, EC 1.2.1.3). Catalysed by aldehyde dehydrogenase (NAD+): T7867_18870.
